MapMan bin: Cell wall organisation > hemicellulose > xylan > biosynthesis > xylosyltransferase activities > xylosyltransferase (IRX10)
Species: Glycine max
Database: MapMan bin assignment (MapMan store resource 533)
Identifier: 21.2.2.1.3.2
Parent bin: Cell wall organisation > hemicellulose > xylan > biosynthesis > xylosyltransferase activities

Genes assigned to this bin (3):
- LOC100797122 (probable beta-1,4-xylosyltransferase IRX10L)
- LOC100800085 (probable beta-1,4-xylosyltransferase IRX10L)
- LOC100812747 (probable beta-1,4-xylosyltransferase IRX10L)
